Organism: Prauserella shujinwangii. Proteins placed by automatic annotation (unreviewed entries).

Sub-pathway: phosphatidylethanolamine from CDP-diacylglycerol
Step 2 of 2: phosphatidylserine decarboxylase (EC 4.1.1.65). Genes: psd (B0I33_102412, A0A2T0M116)
  a 1,2-diacyl-sn-glycero-3-phospho-L-serine + H(+) = a 1,2-diacyl-sn-glycero-3-phosphoethanolamine + CO2 [RHEA:20828]

Pathway: phosphatidylethanolamine biosynthesis (phospholipid metabolism) in Prauserella shujinwangii.
